Vesicle trafficking > vesicle tethering > GARP/EARP complexes > component *(VPS52/POK)
Solanum tuberosum, MapMan bin assignment (Mercator4 v7, UniTato)

Identifier: 22.7.8.2
Parent bin: Vesicle trafficking > vesicle tethering > GARP/EARP complexes

Genes assigned to this bin (1):
- Soltu.DM.02G034140
